MapMan bin: Carbohydrate metabolism > starch metabolism > degradation > maltose metabolism > cytosolic glucanotransferase (DPE2)
Species: Oryza sativa ssp. indica
Database: MapMan bin assignment (PLAZA 5.0)
Identifier: 3.2.3.5.1
Parent bin: Carbohydrate metabolism > starch metabolism > degradation > maltose metabolism

Genes assigned to this bin (1):
- OsR498G0714902300.01
